Protein lipoylation via exogenous pathway in Moschus moschiferus

Class: Protein modification. Proteins placed by automatic annotation (unreviewed entries).

Sub-pathway: protein N(6)-(lipoyl)lysine from lipoate
Step 2 of 2: lipoyl amidotransferase (EC 2.3.1.200). Genes: LIPT1 (A0A8C6CKC9)
  N(6)-[(R)-lipoyl]-L-lysyl-[glycine-cleavage complex H protein] + L-lysyl-[lipoyl-carrier protein] = L-lysyl-[glycine-cleavage complex H protein] + N(6)-[(R)-lipoyl]-L-lysyl-[lipoyl-carrier protein] [RHEA:16413]
  (R)-lipoyl-5'-AMP + L-lysyl-[lipoyl-carrier protein] = N(6)-[(R)-lipoyl]-L-lysyl-[lipoyl-carrier protein] + AMP + 2 H(+) [RHEA:20473]
